# Fatty acid biosynthesis - Simplicispira suum
KEGG pathway simp00061
Organism: Simplicispira suum (Prokaryotes > Bacteria > Betaproteobacteria > Simplicispira)
Derived from the reference map by orthology, which does not show that the pathway is active here.
Class: Metabolism > Lipid metabolism

## Fatty acid biosynthesis, elongation (module M00083, complete in this genome)
Step 1: Acetyl-[acyl-carrier protein] + Malonyl-[acyl-carrier protein] => Acetoacetyl-[acp]. Acetyl-[acyl-carrier protein] + Malonyl-[acyl-carrier protein] <=> Acetoacetyl-[acp] + CO2 + Acyl-carrier protein (R04355, EC 2.3.1.179, 2.3.1.41). Catalysed by 3-oxoacyl-[acyl-carrier-protein] synthase I: C6571_09900; 3-oxoacyl-[acyl-carrier-protein] synthase II: fabF (C6571_02980).
Step 2: Acetoacetyl-[acp] <=> (3R)-3-Hydroxybutanoyl-[acyl-carrier protein]. (3R)-3-Hydroxybutanoyl-[acyl-carrier protein] + NADP+ <=> Acetoacetyl-[acp] + NADPH + H+ (R04533, EC 1.1.1.100). Catalysed by 3-oxoacyl-[acyl-carrier protein] reductase: C6571_00870, C6571_02145, fabG (C6571_02990), C6571_10555.
Step 3: (3R)-3-Hydroxybutanoyl-[acyl-carrier protein] <=> But-2-enoyl-[acyl-carrier protein]. (3R)-3-Hydroxybutanoyl-[acyl-carrier protein] <=> But-2-enoyl-[acyl-carrier protein] + H2O (R04428, EC 4.2.1.59). Catalysed by 3-hydroxyacyl-[acyl-carrier protein] dehydratase / trans-2-decenoyl-[acyl-carrier protein] isomerase: C6571_09895; 3-hydroxyacyl-[acyl-carrier-protein] dehydratase: fabZ (C6571_01065).
Step 4: But-2-enoyl-[acyl-carrier protein] <=> Butyryl-[acp]. Butyryl-[acp] + NAD+ <=> But-2-enoyl-[acyl-carrier protein] + NADH + H+ (R04429, EC 1.3.1.9). Catalysed by enoyl-[acyl-carrier protein] reductase I: C6571_14310. Alternatively: Butyryl-[acp] + NADP+ <=> But-2-enoyl-[acyl-carrier protein] + NADPH + H+ (R04430, EC 1.3.1.10). Catalysed by enoyl-[acyl-carrier protein] reductase I: C6571_14310.
Step 5: Butyryl-[acp] + Malonyl-[acyl-carrier protein] => 3-Oxohexanoyl-[acp]. Butyryl-[acp] + Malonyl-[acyl-carrier protein] <=> 3-Oxohexanoyl-[acp] + CO2 + Acyl-carrier protein (R04952, EC 2.3.1.179, 2.3.1.41). Catalysed by 3-oxoacyl-[acyl-carrier-protein] synthase I: C6571_09900; 3-oxoacyl-[acyl-carrier-protein] synthase II: fabF.
Step 6: 3-Oxohexanoyl-[acp] <=> (3R)-3-Hydroxyhexanoyl-[acyl-carrier protein]. (3R)-3-Hydroxyhexanoyl-[acyl-carrier protein] + NADP+ <=> 3-Oxohexanoyl-[acp] + NADPH + H+ (R04953, EC 1.1.1.100). Catalysed by 3-oxoacyl-[acyl-carrier protein] reductase: C6571_00870, C6571_02145, fabG, C6571_10555.
Step 7: (3R)-3-Hydroxyhexanoyl-[acyl-carrier protein] <=> trans-Hex-2-enoyl-[acp]. (3R)-3-Hydroxyhexanoyl-[acyl-carrier protein] <=> trans-Hex-2-enoyl-[acp] + H2O (R04954, EC 4.2.1.59). Catalysed by 3-hydroxyacyl-[acyl-carrier protein] dehydratase / trans-2-decenoyl-[acyl-carrier protein] isomerase: C6571_09895; 3-hydroxyacyl-[acyl-carrier-protein] dehydratase: fabZ.
Step 8: trans-Hex-2-enoyl-[acp] <=> Hexanoyl-[acp]. Hexanoyl-[acp] + NAD+ <=> trans-Hex-2-enoyl-[acp] + NADH + H+ (R04955, EC 1.3.1.9). Catalysed by enoyl-[acyl-carrier protein] reductase I: C6571_14310. Alternatively: Hexanoyl-[acp] + NADP+ <=> trans-Hex-2-enoyl-[acp] + NADPH + H+ (R04956, EC 1.3.1.10). Catalysed by enoyl-[acyl-carrier protein] reductase I: C6571_14310.
Step 9: Hexanoyl-[acp] + Malonyl-[acyl-carrier protein] => 3-Oxooctanoyl-[acp]. Hexanoyl-[acp] + Malonyl-[acyl-carrier protein] <=> 3-Oxooctanoyl-[acp] + CO2 + Acyl-carrier protein (R04957, EC 2.3.1.179, 2.3.1.41). Catalysed by 3-oxoacyl-[acyl-carrier-protein] synthase I: C6571_09900; 3-oxoacyl-[acyl-carrier-protein] synthase II: fabF.
Step 10: 3-Oxooctanoyl-[acp] <=> (3R)-3-Hydroxyoctanoyl-[acyl-carrier protein]. (3R)-3-Hydroxyoctanoyl-[acyl-carrier protein] + NADP+ <=> 3-Oxooctanoyl-[acp] + NADPH + H+ (R04536, EC 1.1.1.100). Catalysed by 3-oxoacyl-[acyl-carrier protein] reductase: C6571_00870, C6571_02145, fabG, C6571_10555.
Step 11: (3R)-3-Hydroxyoctanoyl-[acyl-carrier protein] <=> trans-Oct-2-enoyl-[acp]. (3R)-3-Hydroxyoctanoyl-[acyl-carrier protein] <=> trans-Oct-2-enoyl-[acp] + H2O (R04537, EC 4.2.1.59). Catalysed by 3-hydroxyacyl-[acyl-carrier protein] dehydratase / trans-2-decenoyl-[acyl-carrier protein] isomerase: C6571_09895; 3-hydroxyacyl-[acyl-carrier-protein] dehydratase: fabZ.
Step 12: trans-Oct-2-enoyl-[acp] <=> Octanoyl-[acp]. Octanoyl-[acp] + NAD+ <=> trans-Oct-2-enoyl-[acp] + NADH + H+ (R04958, EC 1.3.1.9). Catalysed by enoyl-[acyl-carrier protein] reductase I: C6571_14310. Alternatively: Octanoyl-[acp] + NADP+ <=> trans-Oct-2-enoyl-[acp] + NADPH + H+ (R04959, EC 1.3.1.10). Catalysed by enoyl-[acyl-carrier protein] reductase I: C6571_14310.
Step 13: Octanoyl-[acp] + Malonyl-[acyl-carrier protein] => 3-Oxodecanoyl-[acp]. Octanoyl-[acp] + Malonyl-[acyl-carrier protein] <=> 3-Oxodecanoyl-[acp] + CO2 + Acyl-carrier protein (R04960, EC 2.3.1.179, 2.3.1.41). Catalysed by 3-oxoacyl-[acyl-carrier-protein] synthase I: C6571_09900; 3-oxoacyl-[acyl-carrier-protein] synthase II: fabF.
Step 14: 3-Oxodecanoyl-[acp] <=> (3R)-3-Hydroxydecanoyl-[acyl-carrier protein]. (3R)-3-Hydroxydecanoyl-[acyl-carrier protein] + NADP+ <=> 3-Oxodecanoyl-[acp] + NADPH (R04534, EC 1.1.1.100). Catalysed by 3-oxoacyl-[acyl-carrier protein] reductase: C6571_00870, C6571_02145, fabG, C6571_10555.
Step 15: (3R)-3-Hydroxydecanoyl-[acyl-carrier protein] <=> trans-Dec-2-enoyl-[acp]. (3R)-3-Hydroxydecanoyl-[acyl-carrier protein] <=> trans-Dec-2-enoyl-[acp] + H2O (R04535, EC 4.2.1.59). Catalysed by 3-hydroxyacyl-[acyl-carrier protein] dehydratase / trans-2-decenoyl-[acyl-carrier protein] isomerase: C6571_09895; 3-hydroxyacyl-[acyl-carrier-protein] dehydratase: fabZ.
Step 16: trans-Dec-2-enoyl-[acp] <=> Decanoyl-[acp]. Decanoyl-[acp] + NAD+ <=> trans-Dec-2-enoyl-[acp] + NADH + H+ (R04961, EC 1.3.1.9). Catalysed by enoyl-[acyl-carrier protein] reductase I: C6571_14310. Alternatively: Decanoyl-[acp] + NADP+ <=> trans-Dec-2-enoyl-[acp] + NADPH + H+ (R04962, EC 1.3.1.10). Catalysed by enoyl-[acyl-carrier protein] reductase I: C6571_14310.
Step 17: Decanoyl-[acp] + Malonyl-[acyl-carrier protein] => 3-Oxododecanoyl-[acp]. Decanoyl-[acp] + Malonyl-[acyl-carrier protein] <=> 3-Oxododecanoyl-[acp] + CO2 + Acyl-carrier protein (R04963, EC 2.3.1.179, 2.3.1.41). Catalysed by 3-oxoacyl-[acyl-carrier-protein] synthase I: C6571_09900; 3-oxoacyl-[acyl-carrier-protein] synthase II: fabF.
Step 18: 3-Oxododecanoyl-[acp] <=> (3R)-3-Hydroxydodecanoyl-[acyl-carrier protein]. (3R)-3-Hydroxydodecanoyl-[acyl-carrier protein] + NADP+ <=> 3-Oxododecanoyl-[acp] + NADPH + H+ (R04964, EC 1.1.1.100). Catalysed by 3-oxoacyl-[acyl-carrier protein] reductase: C6571_00870, C6571_02145, fabG, C6571_10555.
Step 19: (3R)-3-Hydroxydodecanoyl-[acyl-carrier protein] <=> trans-Dodec-2-enoyl-[acp]. (3R)-3-Hydroxydodecanoyl-[acyl-carrier protein] <=> trans-Dodec-2-enoyl-[acp] + H2O (R04965, EC 4.2.1.59). Catalysed by 3-hydroxyacyl-[acyl-carrier protein] dehydratase / trans-2-decenoyl-[acyl-carrier protein] isomerase: C6571_09895; 3-hydroxyacyl-[acyl-carrier-protein] dehydratase: fabZ.
Step 20: trans-Dodec-2-enoyl-[acp] <=> Dodecanoyl-[acyl-carrier protein]. Dodecanoyl-[acyl-carrier protein] + NAD+ <=> trans-Dodec-2-enoyl-[acp] + NADH + H+ (R04724, EC 1.3.1.9). Catalysed by enoyl-[acyl-carrier protein] reductase I: C6571_14310. Alternatively: Dodecanoyl-[acyl-carrier protein] + NADP+ <=> trans-Dodec-2-enoyl-[acp] + NADPH + H+ (R04725, EC 1.3.1.10). Catalysed by enoyl-[acyl-carrier protein] reductase I: C6571_14310.
Step 21: Dodecanoyl-[acyl-carrier protein] + Malonyl-[acyl-carrier protein] => 3-Oxotetradecanoyl-[acp]. Dodecanoyl-[acyl-carrier protein] + Malonyl-[acyl-carrier protein] <=> 3-Oxotetradecanoyl-[acp] + CO2 + Acyl-carrier protein (R04726, EC 2.3.1.179, 2.3.1.41). Catalysed by 3-oxoacyl-[acyl-carrier-protein] synthase I: C6571_09900; 3-oxoacyl-[acyl-carrier-protein] synthase II: fabF.
Step 22: 3-Oxotetradecanoyl-[acp] <=> (3R)-3-Hydroxytetradecanoyl-[acyl-carrier protein]. (3R)-3-Hydroxytetradecanoyl-[acyl-carrier protein] + NADP+ <=> 3-Oxotetradecanoyl-[acp] + NADPH + H+ (R04566, EC 1.1.1.100). Catalysed by 3-oxoacyl-[acyl-carrier protein] reductase: C6571_00870, C6571_02145, fabG, C6571_10555.
Step 23: (3R)-3-Hydroxytetradecanoyl-[acyl-carrier protein] <=> trans-Tetradec-2-enoyl-[acp]. (3R)-3-Hydroxytetradecanoyl-[acyl-carrier protein] <=> trans-Tetradec-2-enoyl-[acp] + H2O (R04568, EC 4.2.1.59). Catalysed by 3-hydroxyacyl-[acyl-carrier protein] dehydratase / trans-2-decenoyl-[acyl-carrier protein] isomerase: C6571_09895; 3-hydroxyacyl-[acyl-carrier-protein] dehydratase: fabZ.
Step 24: trans-Tetradec-2-enoyl-[acp] <=> Tetradecanoyl-[acp]. Tetradecanoyl-[acp] + NAD+ <=> trans-Tetradec-2-enoyl-[acp] + NADH + H+ (R04966, EC 1.3.1.9). Catalysed by enoyl-[acyl-carrier protein] reductase I: C6571_14310. Alternatively: Tetradecanoyl-[acp] + NADP+ <=> trans-Tetradec-2-enoyl-[acp] + NADPH + H+ (R04967, EC 1.3.1.10). Catalysed by enoyl-[acyl-carrier protein] reductase I: C6571_14310.
Step 25: Tetradecanoyl-[acp] + Malonyl-[acyl-carrier protein] => 3-Oxohexadecanoyl-[acp]. Tetradecanoyl-[acp] + Malonyl-[acyl-carrier protein] <=> 3-Oxohexadecanoyl-[acp] + CO2 + Acyl-carrier protein (R04968, EC 2.3.1.179, 2.3.1.41). Catalysed by 3-oxoacyl-[acyl-carrier-protein] synthase I: C6571_09900; 3-oxoacyl-[acyl-carrier-protein] synthase II: fabF.
Step 26: 3-Oxohexadecanoyl-[acp] <=> (3R)-3-Hydroxypalmitoyl-[acyl-carrier protein]. (3R)-3-Hydroxypalmitoyl-[acyl-carrier protein] + NADP+ <=> 3-Oxohexadecanoyl-[acp] + NADPH + H+ (R04543, EC 1.1.1.100). Catalysed by 3-oxoacyl-[acyl-carrier protein] reductase: C6571_00870, C6571_02145, fabG, C6571_10555.
Step 27: (3R)-3-Hydroxypalmitoyl-[acyl-carrier protein] <=> trans-Hexadec-2-enoyl-[acp]. (3R)-3-Hydroxypalmitoyl-[acyl-carrier protein] <=> trans-Hexadec-2-enoyl-[acp] + H2O (R04544, EC 4.2.1.59). Catalysed by 3-hydroxyacyl-[acyl-carrier protein] dehydratase / trans-2-decenoyl-[acyl-carrier protein] isomerase: C6571_09895; 3-hydroxyacyl-[acyl-carrier-protein] dehydratase: fabZ.
Step 28: trans-Hexadec-2-enoyl-[acp] <=> Hexadecanoyl-[acp]. Hexadecanoyl-[acp] + NAD+ <=> trans-Hexadec-2-enoyl-[acp] + NADH + H+ (R04969, EC 1.3.1.9). Catalysed by enoyl-[acyl-carrier protein] reductase I: C6571_14310. Alternatively: Hexadecanoyl-[acp] + NADP+ <=> trans-Hexadec-2-enoyl-[acp] + NADPH + H+ (R04970, EC 1.3.1.10). Catalysed by enoyl-[acyl-carrier protein] reductase I: C6571_14310.

## Fatty acid biosynthesis, initiation (module M00082, complete in this genome)
Step 1: Acetyl-CoA <=> Malonyl-CoA. ATP + Acetyl-CoA + HCO3- <=> ADP + Orthophosphate + Malonyl-CoA (R00742, EC 6.4.1.2). Catalysed by acetyl-CoA carboxylase, biotin carboxylase subunit: accC (C6571_11030); acetyl-CoA carboxylase carboxyl transferase subunit alpha: C6571_01420; acetyl-CoA carboxylase carboxyl transferase subunit beta: C6571_02885; acetyl-CoA carboxylase biotin carboxyl carrier protein: C6571_11025.
Step 2: Malonyl-CoA => Malonyl-[acyl-carrier protein]. Malonyl-CoA + Acyl-carrier protein <=> CoA + Malonyl-[acyl-carrier protein] (R01626, EC 2.3.1.39). Catalysed by [acyl-carrier-protein] S-malonyltransferase: fabD (C6571_02995).
Step 3: From the substrate of step 1: Acetyl-CoA => Acetyl-[acyl-carrier protein]. Reaction R01624. No gene is listed for this step.
Step 4: Acetyl-[acyl-carrier protein] + Malonyl-[acyl-carrier protein] => Acetoacetyl-[acp]. Reaction R04355 (C6571_09900, fabF), as in step 1 of module M00083.
Alternative to steps 3-4: Acetyl-CoA + Malonyl-[acyl-carrier protein] => Acetoacetyl-[acp]. Acetyl-CoA + Malonyl-[acyl-carrier protein] <=> Acetoacetyl-[acp] + CoA + CO2 (R10707, EC 2.3.1.180). Catalysed by 3-oxoacyl-[acyl-carrier-protein] synthase III: C6571_03000.

## Further reactions
Hexadecanoic acid => Palmitoyl-CoA. ATP + Hexadecanoic acid + CoA <=> AMP + Palmitoyl-CoA + Diphosphate (R01280, EC 6.2.1.3). Catalysed by long-chain-fatty-acid---CoA ligase: C6571_01970, C6571_04820, C6571_07365, C6571_08875, C6571_09420, C6571_09840, C6571_14810, C6571_16580, C6571_17650.
Acyl-[acyl-carrier protein] + Malonyl-[acyl-carrier protein] => 3-Oxoacyl-[acyl-carrier protein]. Acyl-[acyl-carrier protein] + Malonyl-[acyl-carrier protein] <=> 3-Oxoacyl-[acyl-carrier protein] + CO2 + Acyl-carrier protein (R02768, EC 2.3.1.179, 2.3.1.41). Catalysed by 3-oxoacyl-[acyl-carrier-protein] synthase I: C6571_09900; 3-oxoacyl-[acyl-carrier-protein] synthase II: fabF.
3-Oxoacyl-[acyl-carrier protein] <=> (3R)-3-Hydroxyacyl-[acyl-carrier protein]. (3R)-3-Hydroxyacyl-[acyl-carrier protein] + NADP+ <=> 3-Oxoacyl-[acyl-carrier protein] + NADPH + H+ (R02767, EC 1.1.1.100). Catalysed by 3-oxoacyl-[acyl-carrier protein] reductase: C6571_00870, C6571_02145, fabG, C6571_10555.
(3R)-3-Hydroxyacyl-[acyl-carrier protein] <=> trans-2,3-Dehydroacyl-[acyl-carrier protein]. (3R)-3-Hydroxyacyl-[acyl-carrier protein] <=> trans-2,3-Dehydroacyl-[acyl-carrier protein] + H2O (R10208, EC 4.2.1.59). Catalysed by 3-hydroxyacyl-[acyl-carrier protein] dehydratase / trans-2-decenoyl-[acyl-carrier protein] isomerase: C6571_09895; 3-hydroxyacyl-[acyl-carrier-protein] dehydratase: fabZ.
trans-2,3-Dehydroacyl-[acyl-carrier protein] <=> Acyl-[acyl-carrier protein]. Acyl-[acyl-carrier protein] + NAD+ <=> trans-2,3-Dehydroacyl-[acyl-carrier protein] + NADH + H+ (R01403, EC 1.3.1.9). Catalysed by enoyl-[acyl-carrier protein] reductase I: C6571_14310.
trans-2,3-Dehydroacyl-[acyl-carrier protein] <=> Acyl-[acyl-carrier protein]. Acyl-[acyl-carrier protein] + NADP+ <=> trans-2,3-Dehydroacyl-[acyl-carrier protein] + NADPH + H+ (R01404, EC 1.3.1.10). Catalysed by enoyl-[acyl-carrier protein] reductase I: C6571_14310.
Hexadecanoyl-[acp] + Malonyl-[acyl-carrier protein] => 3-Oxostearoyl-[acp]. Hexadecanoyl-[acp] + Malonyl-[acyl-carrier protein] <=> 3-Oxostearoyl-[acp] + Acyl-carrier protein + CO2 (R07762, EC 2.3.1.179, 2.3.1.41). Catalysed by 3-oxoacyl-[acyl-carrier-protein] synthase I: C6571_09900; 3-oxoacyl-[acyl-carrier-protein] synthase II: fabF.
3-Oxostearoyl-[acp] <=> (3R)-3-Hydroxyoctadecanoyl-[acyl-carrier protein]. 3-Oxostearoyl-[acp] + NADPH + H+ <=> (3R)-3-Hydroxyoctadecanoyl-[acyl-carrier protein] + NADP+ (R07763, EC 1.1.1.100). Catalysed by 3-oxoacyl-[acyl-carrier protein] reductase: C6571_00870, C6571_02145, fabG, C6571_10555.
(3R)-3-Hydroxyoctadecanoyl-[acyl-carrier protein] <=> (2E)-Octadecenoyl-[acp]. (3R)-3-Hydroxyoctadecanoyl-[acyl-carrier protein] <=> (2E)-Octadecenoyl-[acp] + H2O (R07764, EC 2.3.1.-, 4.2.1.-). Catalysed by 3-hydroxyacyl-[acyl-carrier-protein] dehydratase: fabZ.
(2E)-Octadecenoyl-[acp] <=> Octadecanoyl-[acyl-carrier protein]. (2E)-Octadecenoyl-[acp] + NADH + H+ <=> Octadecanoyl-[acyl-carrier protein] + NAD+ (R07765, EC 1.3.1.9). Catalysed by enoyl-[acyl-carrier protein] reductase I: C6571_14310.
trans-Dec-2-enoyl-[acp] <=> cis-Dec-3-enoyl-[acp] (R07639, EC 5.3.3.14). Catalysed by 3-hydroxyacyl-[acyl-carrier protein] dehydratase / trans-2-decenoyl-[acyl-carrier protein] isomerase: C6571_09895.
Long-chain fatty acid => Long-chain acyl-CoA. ATP + Long-chain fatty acid + CoA <=> AMP + Diphosphate + Long-chain acyl-CoA (R00390, EC 6.2.1.3). Catalysed by long-chain-fatty-acid---CoA ligase: C6571_01970, C6571_04820, C6571_07365, C6571_08875, C6571_09420, C6571_09840, C6571_14810, C6571_16580, C6571_17650.

## Other genes on the map
C6571_02985: acyl carrier protein [K02078]

## Modules complete in this genome
beta-Oxidation, acyl-CoA synthesis (M00086)
Fatty acid biosynthesis, initiation (M00082)
Fatty acid biosynthesis, elongation (M00083)
